One subsystem of Path2Models BMID000000141103, a genome-scale metabolic model of Tribolium castaneum: 16 reactions and 12 genes.
The model assigns no subsystems; reactions are grouped by the KEGG pathway of their KEGG reaction, so a group may be only a fragment of its pathway. Arrows are two-way because the pipeline did not curate directions.

1. R08148, EC 1.14.13.-
   H2O + juvenile hormone III + NADP(+) <=> H(+) + dioxygen + (2E,6E)-farnesyl methyl ester + NADPH  (intracellular)
   Genes: LOC658858

2. R08147
   (2-trans-6-trans)-farnesoate <=> (2E,6E)-farnesyl methyl ester  (intracellular)
   Genes: Tcjhamt

3. Ecdysone, hydrogen-donor:oxygen oxidoreductase (20-hydroxylating), EC 1.14.99.22
   H2O + 20-hydroxyecdysone + an oxidized electron acceptor <=> ecdysone + AH2 + dioxygen  (intracellular)
   Genes: shd

4. R08135
   ecdysone <=> 2-deoxyecdysone  (intracellular)
   Genes: sad

5. R08134
   2-deoxyecdysone <=> 3beta,5beta-Ketotriol  (intracellular)
   Genes: LOC663098

6. R08133
   2,22,25-trideoxyecdysone <=> 3beta,5beta-Ketotriol  (intracellular)
   Genes: phtm

7. R08151, EC 2.1.1.-
   S-adenosyl-L-homocysteine + juvenile hormone III <=> S-adenosyl-L-methionine + juvenile hormone III acid  (intracellular)
   Genes: Tcjhamt

8. R08152
   H2O + juvenile hormone III acid <=> (10S)-Juvenile hormone III acid diol  (intracellular)
   Genes: Tcjheh-r5 or 659446

9. R08150, EC 3.1.1.59
   H2O + (10S)-Juvenile hormone III diol <=> H(+) + methanol + (10S)-Juvenile hormone III acid diol  (intracellular)
   Genes: Tcjhe

10. juvenile hormone III acylhydrolase, EC 3.1.1.59
   H2O + juvenile hormone III <=> H(+) + methanol + juvenile hormone III acid  (intracellular)
   Genes: Tcjhe

11. R08153
   H2O + juvenile hormone III <=> (10S)-Juvenile hormone III diol  (intracellular)
   Genes: Tcjheh-r5 or 659446

12. R08139
   3-dehydroecdysone <=> 3-Dehydro-2-deoxyecdysone  (intracellular)
   Genes: sad

13. R08138
   3-Dehydro-2-deoxyecdysone <=> 2,22-Dideoxy-3-dehydroecdysone  (intracellular)
   Genes: LOC663098

14. R08136
   2,22-Dideoxy-3-dehydroecdysone <=> 14alpha-Hydroxy-5beta-cholest-7-ene-3,6-dione  (intracellular)
   Genes: phtm

15. R08132
   cholesta-5,7-dien-3beta-ol <=> 14alpha-Hydroxy-5beta-cholest-7-ene-3,6-dione  (intracellular)
   Genes: LOC658081 or LOC663127

16. R08143, EC 1.14.-.-
   20-hydroxyecdysone <=> 20,26-dihydroxyecdysone  (intracellular)
   Genes: Cyp18a1

Subsystem: Insect hormone biosynthesis